# Nucleotide metabolism > pyrimidines > catabolism

Organism: Utricularia gibba
Source: MapMan bin assignment (PLAZA 5.0)

Nucleotide metabolism > pyrimidines > catabolism > cytidine deaminase (1):
- unitig_27.g24726

Nucleotide metabolism > pyrimidines > catabolism > dihydropyrimidine dehydrogenase (PYD1) (1):
unitig_27.g25082

Nucleotide metabolism > pyrimidines > catabolism > dihydopyrimidine aminohydrolase (PYD2) (1):
unitig_62.g23874

Nucleotide metabolism > pyrimidines > catabolism > beta-ureidopropionase (PYD3) (1):
- unitig_744.g24190

Nucleotide metabolism > pyrimidines > catabolism > alanine aminotransferase (PYD4) (2):
unitig_88.g27734, unitig_60.g25561

Nucleotide metabolism > pyrimidines > catabolism > pseudouridine catabolic pathway (2):
- unitig_22.g6840
- unitig_90.g27461

Identifier: 6.2.4
Parent bin: Nucleotide metabolism > pyrimidines
Child terms with annotated genes: Nucleotide metabolism > pyrimidines > catabolism > cytidine deaminase (1); Nucleotide metabolism > pyrimidines > catabolism > dihydropyrimidine dehydrogenase (PYD1) (1); Nucleotide metabolism > pyrimidines > catabolism > dihydopyrimidine aminohydrolase (PYD2) (1); Nucleotide metabolism > pyrimidines > catabolism > beta-ureidopropionase (PYD3) (1); Nucleotide metabolism > pyrimidines > catabolism > alanine aminotransferase (PYD4) (2); Nucleotide metabolism > pyrimidines > catabolism > pseudouridine catabolic pathway (2)
